Organism: Fragaria vesca
Source: MapMan bin assignment (PLAZA 5.0)

Citrate shuttle (14):
FvH4_5g07370, FvH4_3g45500, FvH4_4g11974, FvH4_4g19740, FvH4_5g07810, FvH4_2g35330, FvH4_6g32330, FvH4_1g06000, FvH4_4g03630, FvH4_2g37250, FvH4_6g41830, FvH4_3g14020, FvH4_4g21220, FvH4_4g32950

Acetyl-CoA generation (11):
FvH4_3g01470, FvH4_2g03100, FvH4_5g21480, FvH4_3g05390, FvH4_2g12130, FvH4_6g54480, FvH4_7g30750, FvH4_4g27580, FvH4_4g19440, FvH4_7g17660, FvH4_4g01820

Acetyl-CoA carboxylation (7):
FvH4_4g06120, FvH4_5g38000, FvH4_6g12150, FvH4_6g30310, FvH4_6g47090, FvH4_7g13820, FvH4_7g25371

Plastidial synthase (ptFAS) system (20):
FvH4_1g04250, FvH4_1g09200, FvH4_1g21430, FvH4_2g18600, FvH4_3g05870, FvH4_3g44170, FvH4_4g13140, FvH4_4g13151, FvH4_4g17070, FvH4_4g24340, FvH4_5g00250, FvH4_5g07680, FvH4_5g08660, FvH4_5g09190, FvH4_5g11700, FvH4_5g28372, FvH4_6g04190, FvH4_6g22440, FvH4_6g35220, FvH4_7g04450

Mitochondrial synthase (mtFAS) system (12):
FvH4_4g11630, FvH4_3g39690, FvH4_4g13840, FvH4_6g31860, FvH4_3g15590, FvH4_6g41780, FvH4_7g08760, FvH4_6g19140, FvH4_3g00380, FvH4_3g33270, FvH4_3g34120, FvH4_6g00220

Endoplasmic reticulum-localized elongase (FAE) system (30):
FvH4_1g04020, FvH4_1g14100, FvH4_1g19690, FvH4_2g08940, FvH4_2g12940, FvH4_2g29750, FvH4_2g36990, FvH4_2g39730, FvH4_2g40350, FvH4_3g34690, FvH4_4g01980, FvH4_4g13360, FvH4_4g24990, FvH4_4g25000, FvH4_4g25020, FvH4_4g25030, FvH4_4g25040, FvH4_4g25041, FvH4_4g25043, FvH4_4g25050, FvH4_4g27420, FvH4_5g29330, FvH4_5g29630, FvH4_5g34840, FvH4_5g34850,
FvH4_7g17440, FvH4_7g17470, FvH4_7g20910, FvH4_7g22400, FvH4_7g28500

Desaturation (32):
FvH4_7g24580, FvH4_3g27250, FvH4_5g34260, FvH4_6g42311, FvH4_6g00080, FvH4_3g00350, FvH4_3g28050, FvH4_6g42140, FvH4_6g42171, FvH4_3g22400, FvH4_1g01030, FvH4_3g44270, FvH4_6g11310, FvH4_6g42131, FvH4_4g00670, FvH4_3g38780, FvH4_6g22400, FvH4_2g14690, FvH4_3g28040, FvH4_1g29800, FvH4_4g29701, FvH4_3g22391, FvH4_6g29730, FvH4_4g10110, FvH4_6g42312,
FvH4_6g40770, FvH4_7g32530, FvH4_7g24590, FvH4_6g43640, FvH4_2g19040, FvH4_7g17290, FvH4_1g04480

MapMan bin: Lipid metabolism > fatty acid biosynthesis
Identifier: 5.1
Parent bin: Lipid metabolism
Child terms with annotated genes: Lipid metabolism > fatty acid biosynthesis > citrate shuttle (14); Lipid metabolism > fatty acid biosynthesis > acetyl-CoA generation (11); Lipid metabolism > fatty acid biosynthesis > acetyl-CoA carboxylation (7); Lipid metabolism > fatty acid biosynthesis > plastidial fatty acid synthase (ptFAS) system (20); Lipid metabolism > fatty acid biosynthesis > mitochondrial fatty acid synthase (mtFAS) system (12); Lipid metabolism > fatty acid biosynthesis > endoplasmic reticulum-localized fatty acid elongase (FAE) system (30); Lipid metabolism > fatty acid biosynthesis > fatty acid desaturation (32)
